Pathway: Flagellar assembly - Aerococcus sp. Group 1
KEGG pathway aur02040
Organism: Aerococcus sp. Group 1 (Prokaryotes > Bacteria > Bacilli > Aerococcus)
Derived from the reference map by orthology, which does not show that the pathway is active here.
Only part of this genome's gene assignments is listed here.
Class: Cellular Processes > Cell motility

[Genes]
* rpoD (HMPREF9243_1225): RNA polymerase primary sigma factor [K03086]
* rpoN (HMPREF9243_2041): RNA polymerase sigma-54 factor [K03092]
